NAD(+) biosynthesis in Kribbella amoyensis

Class: Cofactor biosynthesis. Proteins placed by automatic annotation (unreviewed entries).

Sub-pathway: iminoaspartate from L-aspartate (oxidase route)
Step 1 of 1: L-aspartate oxidase (EC 1.4.3.16). Genes: FB561_0913 (A0A561BM10), FB561_5728 (A0A561C022)
  L-aspartate + O2 = iminosuccinate + H2O2 [RHEA:25876]

Sub-pathway: nicotinate D-ribonucleotide from nicotinate
Step 1 of 1: nicotinate phosphoribosyltransferase (EC 6.3.4.21). Genes: FB561_3519 (A0A561BU55)
  5-phospho-alpha-D-ribose 1-diphosphate + nicotinate + ATP + H2O = nicotinate beta-D-ribonucleotide + ADP + phosphate + diphosphate [RHEA:36163]

Sub-pathway: quinolinate from L-kynurenine
Step 1 of 3: kynurenine 3-monooxygenase (EC 1.14.13.9). Genes: kmo (FB561_7157, A0A561B320)
  L-kynurenine + NADPH + O2 + H(+) = 3-hydroxy-L-kynurenine + NADP(+) + H2O [RHEA:20545]
Step 2 of 3: kynureninase (EC 3.7.1.3). Genes: kynU (FB561_7158, A0A561B327)
  3-hydroxy-L-kynurenine + H2O = 3-hydroxyanthranilate + L-alanine + H(+) [RHEA:25143]
  L-kynurenine + H2O = anthranilate + L-alanine + H(+) [RHEA:16813]
Step 3 of 3: 3-hydroxyanthranilate 3,4-dioxygenase (EC 1.13.11.6). Genes: nbaC (FB561_7154, A0A561B319)
  3-hydroxyanthranilate + O2 = (2Z,4Z)-2-amino-3-carboxymuconate 6-semialdehyde [RHEA:17953]

Sub-pathway: quinolinate from iminoaspartate
Step 1 of 1: quinolinate synthase (EC 2.5.1.72). Genes: nadA (FB561_4480, A0A561BWW2)
  iminosuccinate + dihydroxyacetone phosphate = quinolinate + phosphate + 2 H2O + H(+) [RHEA:25888]

Sub-pathway: nicotinate D-ribonucleotide from quinolinate
Step 1 of 1: nicotinate-nucleotide diphosphorylase (carboxylating) (EC 2.4.2.19). Genes: FB561_0912 (A0A561BLR8), FB561_5726 (A0A561C091)
  nicotinate beta-D-ribonucleotide + CO2 + diphosphate = quinolinate + 5-phospho-alpha-D-ribose 1-diphosphate + 2 H(+) [RHEA:12733]

Sub-pathway: deamido-NAD(+) from nicotinate D-ribonucleotide
Step 1 of 1: nicotinate-nucleotide adenylyltransferase (EC 2.7.7.18). Genes: nadD (FB561_3954, A0A561BVG1)
  nicotinate beta-D-ribonucleotide + ATP + H(+) = deamido-NAD(+) + diphosphate [RHEA:22860]

Sub-pathway: NAD(+) from deamido-NAD(+) (L-Gln route)
Step 1 of 1: NAD(+) synthase (glutamine-hydrolyzing) (EC 6.3.5.1). Genes: nadE (FB561_4306, A0A561BWE2)
  deamido-NAD(+) + L-glutamine + ATP + H2O = L-glutamate + AMP + diphosphate + NAD(+) + H(+) [RHEA:24384]

Sub-pathway: NAD(+) from deamido-NAD(+) (ammonia route)
Step 1 of 1: NAD(+) synthase (EC 6.3.1.5). Genes: nadE (FB561_2077, A0A561BQ09)
  deamido-NAD(+) + NH4(+) + ATP = AMP + diphosphate + NAD(+) + H(+) [RHEA:21188]

Not placed at a step:
Other members. Genes: FB561_5727 (A0A561C055)
